Cell cycle organisation > mitosis and meiosis > sister chromatid separation > cohesin loading > SCC2-SCC4 adherin complex > adherin (SCC4)
Marchantia polymorpha, MapMan bin assignment (PLAZA 5.0)

Identifier: 13.3.4.2.1.2
Parent bin: Cell cycle organisation > mitosis and meiosis > sister chromatid separation > cohesin loading > SCC2-SCC4 adherin complex

Genes assigned to this bin (1):
- Mapoly0020s0144
